External stimuli response > symbiont > arbuscule branching > RAM1-dependent transcription factor (WRI5)
Zoysia japonica ssp. nagirizaki, MapMan bin assignment (PLAZA 5.0)

Identifier: 26.10.2.2
Parent bin: External stimuli response > symbiont > arbuscule branching

Genes assigned to this bin (1):
- Zjn_sc00027.1.g03420.1.am.mkhc
